# Pyrimidine metabolism - Rhodoferax koreensis
KEGG pathway rhy00240
Organism: Rhodoferax koreensis (Prokaryotes > Bacteria > Betaproteobacteria > Rhodoferax)
Derived from the reference map by orthology, which does not show that the pathway is active here.
Class: Metabolism > Nucleotide metabolism

Pyrimidine deoxyribonucleotide biosynthesis, UDP => dTTP (module M00938, complete in this genome):
(1) UDP => dUDP. dUDP + Thioredoxin disulfide + H2O <=> Thioredoxin + UDP (R02018, EC 1.17.4.1). Catalysed by ribonucleoside-diphosphate reductase alpha chain: RD110_22975; ribonucleoside-diphosphate reductase beta chain: RD110_22980.
(2) dUDP <=> dUTP. ATP + dUDP <=> ADP + dUTP (R02331, EC 2.7.4.6). Catalysed by nucleoside-diphosphate kinase: RD110_18270.
(3) dUTP => dUMP. dUTP + H2O <=> dUMP + Diphosphate (R02100, EC 3.6.1.23). Catalysed by dUTP diphosphatase: RD110_10640.
(4) dUMP => dTMP. dUMP + 5,10-Methylenetetrahydrofolate <=> Dihydrofolate + dTMP (R02101, EC 2.1.1.45). Catalysed by thymidylate synthase: RD110_09455.
(5) dTMP => dTDP. ATP + dTMP <=> ADP + dTDP (R02094, EC 2.7.4.9). Catalysed by dTMP kinase: RD110_13985.
(6) dTDP <=> dTTP. ATP + dTDP <=> ADP + dTTP (R02093, EC 2.7.4.6). Catalysed by nucleoside-diphosphate kinase: RD110_18270.

Pyrimidine ribonucleotide biosynthesis, UMP => UDP/UTP,CDP/CTP (module M00052, complete in this genome):
(1) UMP <=> UDP. ATP + UMP <=> ADP + UDP (R00158, EC 2.7.4.22). Catalysed by uridylate kinase: RD110_19800.
(2) UDP <=> UTP. ATP + UDP <=> ADP + UTP (R00156, EC 2.7.4.6). Catalysed by nucleoside-diphosphate kinase: RD110_18270.
(3) UTP => CTP. ATP + UTP + Ammonia <=> ADP + Orthophosphate + CTP (R00571, EC 6.3.4.2). Catalysed by CTP synthase: pyrG (RD110_10625). Alternatively: ATP + UTP + L-Glutamine + H2O <=> ADP + Orthophosphate + CTP + L-Glutamate (R00573, EC 6.3.4.2). Catalysed by CTP synthase: pyrG.
(4) CTP <=> CDP. ATP + CDP <=> ADP + CTP (R00570, EC 2.7.4.6). Catalysed by nucleoside-diphosphate kinase: RD110_18270.

Deoxyribonucleotide biosynthesis, ADP/GDP/CDP/UDP => dATP/dGTP/dCTP/dUTP (module M00053, complete in this genome):
(1) ADP => dADP. dADP + Thioredoxin disulfide + H2O <=> Thioredoxin + ADP (R02017, EC 1.17.4.1). Catalysed by ribonucleoside-diphosphate reductase alpha chain: RD110_22975; ribonucleoside-diphosphate reductase beta chain: RD110_22980.
(2) dADP => dATP. ATP + dADP <=> ADP + dATP (R01137, EC 2.7.4.6). Catalysed by nucleoside-diphosphate kinase: RD110_18270.
(3) New starting compound: GDP => dGDP. dGDP + Thioredoxin disulfide + H2O <=> GDP + Thioredoxin (R02019, EC 1.17.4.1). Catalysed by ribonucleoside-diphosphate reductase alpha chain: RD110_22975; ribonucleoside-diphosphate reductase beta chain: RD110_22980.
(4) dGDP => dGTP. ATP + dGDP <=> ADP + dGTP (R01857, EC 2.7.4.6). Catalysed by nucleoside-diphosphate kinase: RD110_18270.
(5) New starting compound: CDP => dCDP. dCDP + Thioredoxin disulfide + H2O <=> Thioredoxin + CDP (R02024, EC 1.17.4.1). Catalysed by ribonucleoside-diphosphate reductase alpha chain: RD110_22975; ribonucleoside-diphosphate reductase beta chain: RD110_22980.
(6) dCDP <=> dCTP. ATP + dCDP <=> ADP + dCTP (R02326, EC 2.7.4.6). Catalysed by nucleoside-diphosphate kinase: RD110_18270.
(7) New starting compound: UDP => dUDP. Reaction R02018 (RD110_22975, RD110_22980), as in step 1 of module M00938.
(8) dUDP <=> dUTP. Reaction R02331 (RD110_18270), as in step 2 of module M00938.

De novo pyrimidine biosynthesis, glutamine (+ PRPP) => UMP (module M00051, partly present):
(1) L-Glutamine => Carbamoyl phosphate. 2 ATP + L-Glutamine + HCO3- + H2O <=> 2 ADP + Orthophosphate + L-Glutamate + Carbamoyl phosphate (R00575, EC 6.3.5.5). Catalysed by carbamoyl-phosphate synthase large subunit: carB (RD110_19720); carbamoyl-phosphate synthase small subunit: RD110_19725.
(2) Carbamoyl phosphate => N-Carbamoyl-L-aspartate. Carbamoyl phosphate + L-Aspartate <=> Orthophosphate + N-Carbamoyl-L-aspartate (R01397, EC 2.1.3.2). Catalysed by aspartate carbamoyltransferase catalytic subunit: RD110_11645, RD110_06610.
(3) N-Carbamoyl-L-aspartate <=> (S)-Dihydroorotate. (S)-Dihydroorotate + H2O <=> N-Carbamoyl-L-aspartate (R01993, EC 3.5.2.3). Catalysed by dihydroorotase: RD110_03980, RD110_06615.
(4) (S)-Dihydroorotate <=> Orotate. (S)-Dihydroorotate + Quinone <=> Orotate + Hydroquinone (R01868, EC 1.3.5.2). Catalysed by dihydroorotate dehydrogenase: RD110_16210.
(5) Orotate + 5-Phospho-alpha-D-ribose 1-diphosphate <=> Orotidine 5'-phosphate. Orotidine 5'-phosphate + Diphosphate <=> Orotate + 5-Phospho-alpha-D-ribose 1-diphosphate (R01870, EC 2.4.2.10). Catalysed by orotate phosphoribosyltransferase: RD110_01335.
(6) Orotidine 5'-phosphate => UMP. Orotidine 5'-phosphate <=> UMP + CO2 (R00965, EC 4.1.1.23). Catalysed by orotidine-5'-phosphate decarboxylase: RD110_25145.

Pyrimidine degradation, uracil => beta-alanine, thymine => 3-aminoisobutanoate (module M00046, partly present):
(1) Uracil <=> 5,6-Dihydrouracil. Reaction R00978 or R00977. No gene is listed for this step.
(2) 5,6-Dihydrouracil <=> 3-Ureidopropionate. 5,6-Dihydrouracil + H2O <=> 3-Ureidopropionate (R02269, EC 3.5.2.2). Catalysed by dihydropyrimidinase: RD110_00055, RD110_02515, RD110_00310, RD110_12770.
(3) 3-Ureidopropionate => beta-Alanine. 3-Ureidopropionate + H2O <=> beta-Alanine + CO2 + Ammonia (R00905, EC 3.5.1.6). Catalysed by beta-ureidopropionase / N-carbamoyl-L-amino-acid hydrolase: RD110_03255, RD110_16705.
(4) New starting compound: Thymine <=> (R)-5,6-Dihydrothymine. Reaction R01415 or R11026. No gene is listed for this step.
(5) (R)-5,6-Dihydrothymine <=> (R)-3-Ureidoisobutyrate. (R)-5,6-Dihydrothymine + H2O <=> (R)-3-Ureidoisobutyrate (R03055, EC 3.5.2.2). Catalysed by dihydropyrimidinase: RD110_00055, RD110_02515, RD110_00310, RD110_12770.
(6) (R)-3-Ureidoisobutyrate => (R)-3-Amino-2-methylpropanoate. (R)-3-Ureidoisobutyrate + H2O <=> (R)-3-Amino-2-methylpropanoate + CO2 + Ammonia (R04666, EC 3.5.1.6). Catalysed by beta-ureidopropionase / N-carbamoyl-L-amino-acid hydrolase: RD110_03255, RD110_16705.

Further reactions:
* (Z)-3-Ureidoacrylate peracid => (Z)-3-Peroxyaminoacrylate. (Z)-3-Ureidoacrylate peracid + H2O <=> (Z)-3-Peroxyaminoacrylate + Carbamate (R09947, EC 3.5.1.110). Catalysed by ureidoacrylate peracid hydrolase: RD110_26320.
* 3-Oxopropanoate => 3-Hydroxypropanoate. 3-Hydroxypropanoate + NADP+ <=> 3-Oxopropanoate + NADPH + H+ (R09289, EC 1.1.1.-). Catalysed by 3-hydroxypropanoate dehydrogenase: RD110_23600.
* Uracil => UMP. UMP + Diphosphate <=> Uracil + 5-Phospho-alpha-D-ribose 1-diphosphate (R00966, EC 2.4.2.9). Catalysed by uracil phosphoribosyltransferase: RD110_13520; pyrimidine operon attenuation protein / uracil phosphoribosyltransferase: RD110_06605.
* UMP => Uridine. UMP + H2O <=> Uridine + Orthophosphate (R00963, EC 3.1.3.5). Catalysed by 5'-nucleotidase: RD110_05995; 5'/3'-nucleotidase: RD110_20955.
* dUMP => dUDP. ATP + dUMP <=> ADP + dUDP (R02098, EC 2.7.4.9). Catalysed by dTMP kinase: RD110_13985.
* dUMP => Deoxyuridine. dUMP + H2O <=> Deoxyuridine + Orthophosphate (R02102, EC 3.1.3.5). Catalysed by 5'-nucleotidase: RD110_05995; 5'/3'-nucleotidase: RD110_20955.
* dTMP => Thymidine. dTMP + H2O <=> Thymidine + Orthophosphate (R01569, EC 3.1.3.5). Catalysed by 5'-nucleotidase: RD110_05995; 5'/3'-nucleotidase: RD110_20955.
* dTTP => dTMP. dTTP + H2O <=> dTMP + Diphosphate (R11323, EC 3.6.1.9). Catalysed by nucleoside triphosphate diphosphatase: RD110_15655.
* Ureidoacrylate => Aminoacrylate + Carbamate. Ureidoacrylate + H2O <=> Aminoacrylate + Carbamate (R09980, EC 3.5.1.110). Catalysed by ureidoacrylate peracid hydrolase: RD110_26320.
* UTP => UMP. UTP + H2O <=> UMP + Diphosphate (R00662, EC 3.6.1.9). Catalysed by nucleoside triphosphate diphosphatase: RD110_15655.
* CTP => CMP. CTP + H2O <=> CMP + Diphosphate (R00515, EC 3.6.1.9). Catalysed by nucleoside triphosphate diphosphatase: RD110_15655.
* Cytosine => Uracil. Cytosine + H2O <=> Uracil + Ammonia (R00974, EC 3.5.4.1). Catalysed by cytosine/creatinine deaminase: RD110_13475.
* CMP => Cytidine. CMP + H2O <=> Cytidine + Orthophosphate (R00511, EC 3.1.3.5). Catalysed by 5'-nucleotidase: RD110_05995; 5'/3'-nucleotidase: RD110_20955.
* dCMP => dUMP. dCMP + H2O <=> dUMP + Ammonia (R01663, EC 3.5.4.12). Catalysed by dCMP deaminase: RD110_17390.
* dCMP => Deoxycytidine. dCMP + H2O <=> Deoxycytidine + Orthophosphate (R01664, EC 3.1.3.5). Catalysed by 5'-nucleotidase: RD110_05995; 5'/3'-nucleotidase: RD110_20955.
* 2'-Deoxy-5-hydroxymethylcytidine-5'-diphosphate => 2'-Deoxy-5-hydroxymethylcytidine-5'-triphosphate. 2'-Deoxy-5-hydroxymethylcytidine-5'-diphosphate + ATP <=> 2'-Deoxy-5-hydroxymethylcytidine-5'-triphosphate + ADP (R00139, EC 2.7.4.6). Catalysed by nucleoside-diphosphate kinase: RD110_18270.
* 5-Methylcytosine => Thymine. 5-Methylcytosine + H2O <=> Thymine + Ammonia (R01411, EC 3.5.4.1). Catalysed by cytosine/creatinine deaminase: RD110_13475.
* 3'-UMP => Uridine. 3'-UMP + H2O <=> Uridine + Orthophosphate (R01877, EC 3.1.3.6). Catalysed by 5'/3'-nucleotidase: RD110_20955.
* 3'-CMP => Cytidine. 3'-CMP + H2O <=> Cytidine + Orthophosphate (R02370, EC 3.1.3.6). Catalysed by 5'/3'-nucleotidase: RD110_20955.

Compounds on the reference map, across all species:
UDP; DNA; RNA; CMP; CTP; L-Glutamine; UTP; Urea; beta-Alanine; UMP; Uracil; CDP; 5-Phospho-alpha-D-ribose 1-diphosphate; Carbamoyl phosphate; Thymine; Thymidine; 3-Oxopropanoate; dCMP; Orotate; Uridine; (S)-Dihydroorotate; dTDP; dTMP; dUMP; Cytosine; Malonate; 5,6-Dihydrouracil; N-Carbamoyl-L-aspartate; dCTP; dTTP; dUTP; Cytidine; Deoxyuridine; 2-Deoxy-D-ribose 1-phosphate; dCDP; Barbiturate; Deoxycytidine; 3',5'-Cyclic CMP; 3-Hydroxypropanoate; Orotidine 5'-phosphate; Pseudouridine 5'-phosphate; (R)-3-Amino-2-methylpropanoate; dUDP; 3'-UMP; Carbamate; Pseudouridine; Methylmalonate; 2',3'-Cyclic CMP; 2',3'-Cyclic UMP; 5-Methylcytosine; 3-Ureidopropionate; 5-Hydroxymethyldeoxycytidylate; 5-Methylbarbiturate; 3'-CMP; P1,P4-Bis(5'-uridyl) tetraphosphate; 2'-Deoxy-5-hydroxymethylcytidine-5'-diphosphate; 2'-Deoxy-5-hydroxymethylcytidine-5'-triphosphate; 3-Oxo-3-ureidopropanoate; (Z)-3-Ureidoacrylate peracid; (Z)-3-Peroxyaminoacrylate; Aminoacrylate; Ureidoacrylate; 3-Oxo-3-ureidoisobutyrate; (R)-5,6-Dihydrothymine; (R)-3-Ureidoisobutyrate; 3',5'-Cyclic UMP

Modules complete in this genome:
* Pyrimidine ribonucleotide biosynthesis, UMP => UDP/UTP,CDP/CTP (M00052)
* Deoxyribonucleotide biosynthesis, ADP/GDP/CDP/UDP => dATP/dGTP/dCTP/dUTP (M00053)
* Pyrimidine deoxyribonucleotide biosynthesis, UDP => dTTP (M00938)

Related pathways:
* Pentose phosphate pathway; Arginine biosynthesis; Alanine, aspartate and glutamate metabolism; Valine, leucine and isoleucine degradation; beta-Alanine metabolism
